# Pancreatic cancer - Mesocricetus auratus (golden hamster)
KEGG pathway maua05212
Organism: Mesocricetus auratus (golden hamster) (Eukaryotes > Animals > Mammals > Rodents)
Derived from the reference map by orthology, which does not show that the pathway is active here.
Class: Human Diseases > Cancer: specific types

Infiltrating ductal adenocarcinoma is the most common malignancy of the pancreas. When most investigators use the term 'pancreatic cancer' they are referring to pancreatic ductal adenocarcinoma (PDA). Normal duct epithelium progresses to infiltrating cancer through a series of histologically defined precursors (PanINs). The overexpression of HER-2/neu and activating point mutations in the K-ras gene occur early, inactivation of the p16 gene at an intermediate stage, and the inactivation of p53, SMAD4, and BRCA2 occur relatively late. Activated K-ras engages multiple effector pathways. Although EGF receptors are conventionally regarded as upstream activators of RAS proteins, they can also act as RAS signal transducers via RAS-induced autocrine activation of the EGFR family ligands. Moreover, PDA shows extensive genomic instability and aneuploidy. Telomere attrition and mutations in p53 and BRCA2 are likely to contribute to these phenotypes. Inactivation of the SMAD4 tumour suppressor gene leads to loss of the inhibitory influence of the transforming growth factor-beta signalling pathway.

Interactions and regulation (reference wiring, genes placed by orthology):
- Key: -> activation, -| inhibition, => induced expression, =| repressed expression, --- binding, -+- dissociation, ..> indirect effect, -/- lost interaction, ... state change.
- Kras -> Pik3cb group (Pik3cb, Pik3cd, Pik3ca, Pik3r2, Pik3r1, 101831400 [PIK3R1_2_3]); Braf/Raf1/Araf; Ralgds
- Braf/Raf1/Araf -> Map2k1 (phosphorylation)
- Map2k1 -> Mapk1/Mapk3; Mapk8/Mapk9/Mapk10 (phosphorylation)
- Ralgds -> Rala/Ralb
- Rala/Ralb -> Ralbp1; Pld1/Pld2
- Pld1/Pld2 -> Phosphatidate
- Ralbp1 -| Rac1 group (Rac1, Cdc42, Rac2, Rac3, 101824325 [CDC42])
- Phosphatidylinositol-3,4,5-trisphosphate -> Pik3cb group; Arhgef6; Akt1/Akt3/Akt2
- Arhgef6 -> Rac1/Rac2/Rac3
- Rac1/Rac2/Rac3 -> Nfkb1/Rela
- Akt1/Akt3/Akt2 -> Chuk/Ikbkb/Ikbkg (phosphorylation)
- Akt1/Akt3/Akt2 -| Bad; Casp9 (phosphorylation)
- Bad -| Bcl2l1
- Chuk/Ikbkb/Ikbkg -> Nfkb1/Rela
- Tgfa -> Egfr
- Egfr --- Erbb2
- Egf -> Egfr
- the complex of Erbb2 + Egfr -> Jak1
- the complex of Erbb2 + Egfr ..> Pik3cb group
- Pik3cb group -> Phosphatidylinositol-3,4,5-trisphosphate
- Akt1/Akt3/Akt2 -> Bcl2l1
- Akt1/Akt3/Akt2 ..> Nfkb1/Rela
- Akt1/Akt3/Akt2 -> Mtor (phosphorylation)
- Mtor -> Rps6kb2/Rps6kb1
- Nfkb1/Rela => Vegfa
- Jak1 -> Stat3; Stat1 (phosphorylation)
- Stat1 => Vegfa
- Stat3 => Vegfa
- Cdkn2a -+- Cdk4/Cdk6/121136139 [CDK6] (missing interaction)
- Cdk4/Cdk6/121136139 [CDK6] --- Ccnd1
- Tp53 -/- Cdkn1a; Gadd45b/Gadd45g/Gadd45a; Bax; Bak1; Ddb2; Polk
- the complex of Cdk4/Cdk6/121136139 [CDK6] + Ccnd1 phosphorylates Rb1
- Rb1 -+- E2f1/E2f2/E2f3
- Tgfb1/Tgfb2/Tgfb3 -> the complex of Tgfbr1 + Tgfbr2
- the complex of Tgfbr1 + Tgfbr2 -> Smad2/Smad3 (phosphorylation)
- Smad2/Smad3 --- Smad4
- Tgfbr1 --- Tgfbr2
- Brca2 --- Rad51

Genes:
- Pik3cb (101823280): phosphatidylinositol 4,5-bisphosphate 3-kinase catalytic subunit beta isoform [K00922; EC 2.7.1.153]
- Pik3cd (101828739): phosphatidylinositol 4,5-bisphosphate 3-kinase catalytic subunit delta isoform isoform X4 [K00922; EC 2.7.1.153]
- Pik3ca (101843471): phosphatidylinositol 4,5-bisphosphate 3-kinase catalytic subunit alpha isoform [K00922; EC 2.7.1.153]
- Pld1 (101827579): phospholipase D1 isoform X1 [K01115; EC 3.1.4.4]
- Pld2 (101842050): phospholipase D2 [K01115; EC 3.1.4.4]
- Cdk4 (101839492): cyclin-dependent kinase 4 [K02089; EC 2.7.11.22]
- Cdk6 (101823943): cyclin-dependent kinase 6 [K02091; EC 2.7.11.22]
- 121136139: cyclin-dependent kinase 12-like [K02091; EC 2.7.11.22]
- Bad (101836153): bcl2-associated agonist of cell death isoform X1 [K02158]
- Bax (101842912): apoptosis regulator BAX isoform X1 [K02159]
- Nfkb1 (101839499): nuclear factor NF-kappa-B p105 subunit isoform X1 [K02580]
- Pik3r2 (101829045): phosphatidylinositol 3-kinase regulatory subunit beta isoform X2 [K02649]
- 101831400: phosphatidylinositol 3-kinase regulatory subunit gamma isoform X1 [K02649]
- Pik3r1 (101835039): phosphatidylinositol 3-kinase regulatory subunit alpha isoform X1 [K02649]
- Polk (101843915): DNA polymerase kappa [K03511; EC 2.7.7.7]
- Egf (101830366): pro-epidermal growth factor [K04357]
- Egfr (101838749): epidermal growth factor receptor isoform X2 [K04361; EC 2.7.10.1]
- Braf (101823512): serine/threonine-protein kinase B-raf isoform X1 [K04365; EC 2.7.11.1]
- Raf1 (101843997): RAF proto-oncogene serine/threonine-protein kinase isoform X2 [K04366; EC 2.7.11.1]
- Map2k1 (101831139): dual specificity mitogen-activated protein kinase kinase 1 isoform X1 [K04368; EC 2.7.12.2]
- Mapk1 (101825943): mitogen-activated protein kinase 1 [K04371; EC 2.7.11.24]
- Mapk3 (101841668): LOW QUALITY PROTEIN: mitogen-activated protein kinase 3 [K04371; EC 2.7.11.24]
- Tgfbr2 (101841725): TGF-beta receptor type-2 isoform X2 [K04388; EC 2.7.11.30]
- Rac1 (101841113): ras-related C3 botulinum toxin substrate 1 isoform X2 [K04392]
- 101824325: cell division control protein 42 homolog [K04393]
- Cdc42 (101826731): cell division control protein 42 homolog isoform X1 [K04393]
- Casp9 (101844218): caspase-9 [K04399; EC 3.4.22.62]
- Gadd45b (101825262): growth arrest and DNA damage-inducible protein GADD45 beta [K04402]
- Gadd45g (101831283): growth arrest and DNA damage-inducible protein GADD45 gamma [K04402]
- Gadd45a (101834560): LOW QUALITY PROTEIN: growth arrest and DNA damage-inducible protein GADD45 alpha [K04402]
- Mapk8 (101827071): mitogen-activated protein kinase 8 isoform X1 [K04440; EC 2.7.11.24]
- Mapk9 (101832187): mitogen-activated protein kinase 9 isoform X1 [K04440; EC 2.7.11.24]
- Mapk10 (101841730): mitogen-activated protein kinase 10 isoform X1 [K04440; EC 2.7.11.24]
- Tp53 (101833915): cellular tumor antigen p53 [K04451]
- Akt1 (101825464): RAC-alpha serine/threonine-protein kinase [K04456; EC 2.7.11.1]
- Akt3 (101840296): RAC-gamma serine/threonine-protein kinase [K04456; EC 2.7.11.1]
- Akt2 (101842312): RAC-beta serine/threonine-protein kinase isoform X1 [K04456; EC 2.7.11.1]
- Chuk (101837015): inhibitor of nuclear factor kappa-B kinase subunit alpha isoform X1 [K04467; EC 2.7.11.10]
- Rad51 (101825441): DNA repair protein RAD51 homolog 1 [K04482]
- Smad2 (101831324): mothers against decapentaplegic homolog 2 [K04500]
- Smad4 (101843946): mothers against decapentaplegic homolog 4 [K04501]
- Ccnd1 (101837554): G1/S-specific cyclin-D1 [K04503]
- Bcl2l1 (101834682): bcl-2-like protein 1 [K04570]
- Tgfbr1 (101839669): TGF-beta receptor type-1 isoform X1 [K04674; EC 2.7.11.30]
- Rps6kb2 (101828677): ribosomal protein S6 kinase beta-2 isoform X1 [K04688; EC 2.7.11.1]
- Rps6kb1 (101839046): ribosomal protein S6 kinase beta-1 isoform X1 [K04688; EC 2.7.11.1]
- Stat3 (101834358): signal transducer and activator of transcription 3 isoform X1 [K04692]
- Rela (101831177): transcription factor p65 isoform X1 [K04735]
- Erbb2 (101822760): receptor tyrosine-protein kinase erbB-2 precursor [K05083; EC 2.7.10.1]
- Vegfa (101839822): vascular endothelial growth factor A precursor [K05448]
- Arhgef6 (101835109): LOW QUALITY PROTEIN: rho guanine nucleotide exchange factor 6 [K05729]
- Rb1 (101831842): retinoblastoma-associated protein isoform X1 [K06618]
- E2f3 (101840780): transcription factor E2F3 isoform X1 [K06620]
- Cdkn2a (101825322): cyclin-dependent kinase inhibitor 2A [K06621]
- Cdkn1a (101826412): cyclin-dependent kinase inhibitor 1 [K06625]
- Mtor (101835701): serine/threonine-protein kinase mTOR isoform X1 [K07203; EC 2.7.11.1]
- Ikbkb (101834429): inhibitor of nuclear factor kappa-B kinase subunit beta isoform X2 [K07209; EC 2.7.11.10]
- Ikbkg (101824046): NF-kappa-B essential modulator isoform X1 [K07210]
- Kras (101835944): GTPase KRas isoform X1 [K07827]
- Rala (101833843): ras-related protein Ral-A [K07834]
- Ralb (101823011): ras-related protein Ral-B [K07835]
- Rac2 (101824666): ras-related C3 botulinum toxin substrate 2 [K07860]
- Rac3 (101835840): ras-related C3 botulinum toxin substrate 3 isoform X1 [K07861]
- Ralgds (101833106): ral guanine nucleotide dissociation stimulator [K08732]
- Ralbp1 (101825940): ralA-binding protein 1 [K08773]
- Tgfa (101823727): protransforming growth factor alpha [K08774]
- Brca2 (101844060): LOW QUALITY PROTEIN: breast cancer type 2 susceptibility protein [K08775]
- Araf (101826679): serine/threonine-protein kinase A-Raf isoform X2 [K08845; EC 2.7.11.1]
- E2f2 (101842818): transcription factor E2F2 isoform X1 [K09389]
- Ddb2 (101843985): DNA damage-binding protein 2 isoform X1 [K10140]
- Jak1 (101843653): tyrosine-protein kinase JAK1 [K11217; EC 2.7.10.2]
- Stat1 (101827798): signal transducer and activator of transcription 1-alpha/beta [K11220]
- Tgfb1 (101834601): transforming growth factor beta-1 proprotein isoform X1 [K13375]
- Tgfb2 (101832748): transforming growth factor beta-2 proprotein isoform X1 [K13376]
- Tgfb3 (101840590): transforming growth factor beta-3 proprotein [K13377]
- Bak1 (101838274): bcl-2 homologous antagonist/killer [K14021]
- E2f1 (101831709): transcription factor E2F1 [K17454]
- Smad3 (101831942): LOW QUALITY PROTEIN: mothers against decapentaplegic homolog 3 [K23605]
